A KEGG organism pathway
Organism: Henningerozyma blattae (Eukaryotes > Fungi > Ascomycetes > Saccharomycetes)
Derived from the reference map by orthology, which does not show that the pathway is active here.

Interactions and regulation (reference wiring, genes placed by orthology):
* Key: -> activation, -| inhibition, => induced expression, =| repressed expression, --- binding, -+- dissociation, ..> indirect effect, -/- lost interaction, ... state change.
* TBLA0C02780/TBLA0B01820 --- TBLA0H00850
* the complex of TBLA0D05690 + TBLA0A07180 --- the complex of TBLA0B02950 + TBLA0G03500
* TBLA0B02950 --- TBLA0G03500

Genes:
* TBLA0A09260 (TBLA_0A09260): hypothetical protein [K08492]
* TBLA0G00530 (TBLA_0G00530): hypothetical protein [K08517]
* TBLA0C02780 (TBLA_0C02780): hypothetical protein [K07888, K07889]
* TBLA0B01820 (TBLA_0B01820): hypothetical protein [K07889]
* TBLA0H00850 (TBLA_0H00850): hypothetical protein [K00914; EC 2.7.1.137]
* TBLA0A02410 (TBLA_0A02410): hypothetical protein [K12182]
* TBLA0D04500 (TBLA_0D04500): hypothetical protein [K02145; EC 7.1.2.2]
* TBLA0C02220 (TBLA_0C02220): hypothetical protein [K02147]
* TBLA0A00810 (TBLA_0A00810): hypothetical protein [K02148]
* TBLA0G00900 (TBLA_0G00900): hypothetical protein [K02149]
* TBLA0E01860 (TBLA_0E01860): hypothetical protein [K02150]
* TBLA0G00580 (TBLA_0G00580): hypothetical protein [K02151]
* TBLA0A02850 (TBLA_0A02850): hypothetical protein [K02152]
* TBLA0C01450 (TBLA_0C01450): hypothetical protein [K02153]
* TBLA0B03580 (TBLA_0B03580): hypothetical protein [K02154]
* TBLA0C01430 (TBLA_0C01430): hypothetical protein [K02154]
* TBLA0B06300 (TBLA_0B06300): hypothetical protein [K02146]
* TBLA0I00840 (TBLA_0I00840): hypothetical protein [K02144]
* TBLA0A02220 (TBLA_0A02220): hypothetical protein [K02155]
* TBLA0C01670 (TBLA_0C01670): hypothetical protein [K02155]
* TBLA0A10440 (TBLA_0A10440): hypothetical protein [K03661]
* TBLA0A07180 (TBLA_0A07180): hypothetical protein [K07897; EC 3.6.5.2]
* TBLA0D05690 (TBLA_0D05690): hypothetical protein [K10413]
* TBLA0B02950 (TBLA_0B02950): hypothetical protein [K07374]
* TBLA0G03500 (TBLA_0G03500): hypothetical protein [K07375]
* TBLA0A10150 (TBLA_0A10150): hypothetical protein [K00921; EC 2.7.1.150]
* TBLA0C02150 (TBLA_0C02150): hypothetical protein [K10089]
* TBLA0I02820 (TBLA_0I02820): hypothetical protein [K10956]
* TBLA0C02600 (TBLA_0C02600): hypothetical protein [K10956]
* TBLA0C05090 (TBLA_0C05090): hypothetical protein [K09481]
* TBLA0A07640 (TBLA_0A07640): hypothetical protein [K09481]
* TBLA0J00510 (TBLA_0J00510): hypothetical protein [K07342]
* TBLA0A04310 (TBLA_0A04310): hypothetical protein [K08054]
* TBLA0F01810 (TBLA_0F01810): hypothetical protein [K08054]

This pathway is Phagosome - Henningerozyma blattae.
KEGG pathway tbl04145
Class: Cellular Processes > Transport and catabolism

Phagocytosis is the process of taking in relatively large particles by a cell, and is a central mechanism in the tissue remodeling, inflammation, and defense against infectious agents. A phagosome is formed when the specific receptors on the phagocyte surface recognize ligands on the particle surface. After formation, nascent phagosomes progressively acquire digestive characteristics. This maturation of phagosomes involves regulated interaction with the other membrane organelles, including recycling endosomes, late endosomes and lysosomes. The fusion of phagosomes and lysosomes releases toxic products that kill most bacteria and degrade them into fragments. However, some bacteria have strategies to escape the bactericidal mechanisms associated with phagocytosis and survive within host phagocytes.
